One subsystem of EMBL GEMs Glaciecola nitratireducens FR1064, a genome-scale metabolic model of Glaciecola nitratireducens FR1064: 14 reactions and 16 genes.
The model file names no subsystems; reactions are grouped by the subsystem or pathway that their identifiers have in BiGG, VMH, KEGG or MetaCyc, so a group may be only a fragment of its pathway.

1. Alkaline phosphatase  Dihydroneopterin, EC 3.1.3.1
   2-Amino-4-hydroxy-6-(erythro-1,2,3-trihydroxypropyl)dihydropteridine triphosphate + 3 H2O => Dihydroneopterin + 2 H+ + 3 Phosphate  (cytosol)
   Genes: WP_014108006.1 or WP_014108460.1 or WP_085948158.1

2. Dihydrofolate reductase
   7,8-Dihydrofolate + NADP+ <=> NADPH + Folate  (cytosol)
   Genes: WP_014109894.1

3. Glycolaldehyde dehydrogenase, EC 1.2.1.21
   Glycolaldehyde + H2O + NAD+ => Glycolate + 2 H+ + NADH  (cytosol)
   Genes: WP_014107657.1

4. 2-amino-4-hydroxy-6-hydroxymethyldihydropteridine diphosphokinase
   ATP + 2 Amino 4 hydroxy 6 hydroxymethyl 7 8 dihydropteridine => AMP + H+ + 2 Amino 4 hydroxy 6 hydroxymethyl 7 8 dihydropteridine diphosphate  (cytosol)
   Genes: WP_014109788.1

5. Dihydropteroate synthase, EC 2.5.1.15
   4-Aminobenzoate + 2 Amino 4 hydroxy 6 hydroxymethyl 7 8 dihydropteridine diphosphate => Dihydropteroate + Diphosphate  (cytosol)
   Genes: WP_041246382.1

6. Aminomethyltransferase, EC 2.1.2.10
   5-Formyltetrahydrofolate + H+ => H2O + 5,10-Methenyltetrahydrofolate  (cytosol)
   Genes: WP_014109632.1

7. Methenyltetrahydrofolate cyclohydrolase, EC 3.5.4.9
   H2O + 5,10-Methenyltetrahydrofolate <=> 10-Formyltetrahydrofolate + H+  (cytosol)
   Genes: WP_014108056.1

8. Formyltetrahydrofolate deformylase, EC 3.5.1.10
   10-Formyltetrahydrofolate + H2O => Formate + H+ + 5,6,7,8-Tetrahydrofolate  (cytosol)
   Genes: WP_014107435.1

9. Glycine Cleavage System, EC 2.1.2.10
   Glycine + NAD+ + 5,6,7,8-Tetrahydrofolate => CO2 + 5,10-Methylenetetrahydrofolate + NADH + Ammonium  (cytosol)
   Genes: WP_014109616.1 and WP_014109617.1 and WP_014109618.1 and WP_014109641.1

10. Methylenetetrahydrofolate dehydrogenase (NADP), EC 1.5.1.5
   5,10-Methylenetetrahydrofolate + NADP+ <=> 5,10-Methenyltetrahydrofolate + NADPH  (cytosol)
   Genes: WP_014108056.1

11. Tetrahydrofolate aminomethyltransferase, EC 2.1.2.10
   H2O + 5,10-Methenyltetrahydrofolate => 5-Formyltetrahydrofolate + H+  (cytosol)
   Genes: WP_014108108.1

12. 5-Formyltetrahydrofolate, EC 2.1.2.5
   5-Formyltetrahydrofolate + L-Glutamate + H+ => 5,6,7,8-Tetrahydrofolate + N-Formyl-L-glutamate  (cytosol)

13. 5,10-methylenetetrahydrofolate reductase (NADH), EC 1.5.1.20
   2 H+ + 5,10-Methylenetetrahydrofolate + NADH => 5-Methyltetrahydrofolate + NAD+  (cytosol)
   Genes: WP_014107574.1

14. 5,10-methylenetetrahydrofolate reductase (NADH), EC 1.5.1.20
   H+ + 5,10-Methylenetetrahydrofolate + NADH => 5-Methyltetrahydrofolate + NAD+  (cytosol)
   Genes: WP_014107574.1

Subsystem: Folate Metabolism